# Chromatin organisation > DNA methylation > RNA-independent DNA methylation > regulatory cofactor (ORTH/VIM)

Organism: Sorghum bicolor
Source: MapMan bin assignment (PLAZA 5.0)

Genes assigned to this bin (2):
- LOC8084588 (E3 ubiquitin-protein ligase ORTHRUS 2)
- LOC8066584 (E3 ubiquitin-protein ligase ORTHRUS 2)

Identifier: 12.5.2.3
Parent bin: Chromatin organisation > DNA methylation > RNA-independent DNA methylation
